MapMan bin: Cell wall organisation > cutin and suberin > cutin polyester biosynthesis > cutin synthase (CD)
Species: Cucumis sativus
Database: MapMan bin assignment (MapMan store resource 536)
Identifier: 21.9.5.2
Parent bin: Cell wall organisation > cutin and suberin > cutin polyester biosynthesis

Genes assigned to this bin (2):
- csav3_2g010110
- csav3_1g045060
